3,4-dihydroxybenzoate biosynthesis in Gordonia sputi NBRC 100414

Class: Aromatic compound metabolism. Proteins placed by automatic annotation (unreviewed entries).

Sub-pathway: 3,4-dihydroxybenzoate from 3-dehydroquinate
Step 2 of 2: 3-dehydroshikimate dehydratase (EC 4.2.1.118). Genes: GOSPT_022_00380 (H5TW36)
  3-dehydroshikimate = 3,4-dihydroxybenzoate + H2O [RHEA:24848]
